Kcnc1
Organism: Rattus norvegicus (translated from human by orthology)
Evidence: text mining, prediction, high-throughput screens or automatic expansion of pathway diagrams; not curated as such by hand
Identifier: P25122
Protein name: Voltage-gated potassium channel KCNC1

Text-mined or predicted regulation:
- Nfatc3 (Nuclear factor of activated T-cells, cytoplasmic 3) represses transcription of Kcnc1 [GEREDB; PMID 19027024]
- Transcription factors without a cited paper, each regulates transcription of Kcnc1: A0A8I5ZMQ8 [PAZAR, ReMap, DoRothEA confidence B]; Egr1, Esr1, Foxa1, Tfap2c [PAZAR, DoRothEA confidence D]; Hnf4a [HOCOMOCO, JASPAR, PAZAR, DoRothEA confidence C]; Mbd1 [ReMap, DoRothEA confidence D]